dhurrin biosynthesis

Organism: Medicago truncatula
Source: MtruncatulaCyc table of 20230103 (computationally predicted pathway/genome database)

Identifier: PWY-861
Pathway class: Cyanogenic Glucoside Biosynthesis
Evidence in the reference record: computational

Summary (from the reference record of this pathway):
Dhurrin is a cyanogenic glucoside produced by seedlings of Sorghum bicolor. It functions as a plant defense compound. [PMID 11312134, 10585420]

Steps:
1. L-tyrosine + dioxygen + a reduced [NADPH-hemoprotein reductase] => N-hydroxy-L-tyrosine + H2O + an oxidized [NADPH-hemoprotein reductase] + H+ (EC 1.14.13.41; TYROSINE-N-MONOOXYGENASE-RXN)
   enzyme: tyrosine N-monooxygenase, encoded by MtrunA17_Chr8g0372591
2. N-hydroxy-L-tyrosine + dioxygen + a reduced [NADPH-hemoprotein reductase] => N,N-dihydroxy-L-tyrosine + an oxidized [NADPH-hemoprotein reductase] + H2O (EC 1.14.13.41; RXN-7748)
   enzyme: tyrosine N-monooxygenase, encoded by MtrunA17_Chr8g0372591
3. H+ + N,N-dihydroxy-L-tyrosine => (E)-4-hydroxyphenylacetaldehyde oxime + CO2 + H2O (EC 1.14.13.41; RXN-7749)
   enzyme: tyrosine N-monooxygenase, encoded by MtrunA17_Chr8g0372591
4. (E)-4-hydroxyphenylacetaldehyde oxime => (Z)-[(4-hydroxyphenyl)acetaldehyde oxime] (RXN-18144)
   no enzyme is linked to this step in the database
5. (Z)-[(4-hydroxyphenyl)acetaldehyde oxime] => 4-hydroxyphenylacetonitrile + H2O (RXN-12240)
   no enzyme is linked to this step in the database
6. 4-hydroxyphenylacetonitrile + dioxygen + a reduced [NADPH-hemoprotein reductase] => (S)-4-hydroxymandelonitrile + H2O + an oxidized [NADPH-hemoprotein reductase] (EC 1.14.13.42; 1.14.13.42-RXN)
   no enzyme is linked to this step in the database
7. UDP-α-D-glucose + (S)-4-hydroxymandelonitrile => H+ + UDP + dhurrin (EC 2.4.1.85; RXN-743)
   enzyme: UDP-glucose:p-hydroxymandelonitrile-O-glucosyltransferase, encoded by MtrunA17_Chr5g0431401, MtrunA17_Chr5g0431441, MtrunA17_Chr6g0453941

Genes (4): MtrunA17_Chr8g0372591, MtrunA17_Chr5g0431401, MtrunA17_Chr5g0431441, MtrunA17_Chr6g0453941
